L-arginine biosynthesis in Haloarcula salinisoli

Class: Amino-acid biosynthesis. Proteins placed by automatic annotation (unreviewed entries).

Sub-pathway: carbamoyl phosphate from bicarbonate
Step 1 of 1: carbamoyl-phosphate synthase (glutamine-hydrolyzing) (EC 6.3.5.5). Genes: carA (EGD98_15880, A0A8J7YLU3)
  hydrogencarbonate + L-glutamine + 2 ATP + H2O = carbamoyl phosphate + L-glutamate + 2 ADP + phosphate + 2 H(+) [RHEA:18633]
  L-glutamine + H2O = L-glutamate + NH4(+) [RHEA:15889]
Step 1 of 1: carbamoyl-phosphate synthase (glutamine-hydrolyzing) (EC 6.3.5.5); carbamoyl-phosphate synthase (ammonia) (EC 6.3.4.16). Genes: carB (EGD98_15900, A0A8J7YPY6)
  hydrogencarbonate + L-glutamine + 2 ATP + H2O = carbamoyl phosphate + L-glutamate + 2 ADP + phosphate + 2 H(+) [RHEA:18633]
  hydrogencarbonate + NH4(+) + 2 ATP = carbamoyl phosphate + 2 ADP + phosphate + 2 H(+) [RHEA:18029]

Sub-pathway: L-arginine from L-ornithine and carbamoyl phosphate
Step 2 of 3: argininosuccinate synthase (EC 6.3.4.5). Genes: argG (EGD98_10220, A0A8J7YLJ9)
  L-citrulline + L-aspartate + ATP = 2-(N(omega)-L-arginino)succinate + AMP + diphosphate + H(+) [RHEA:10932]
Step 3 of 3: argininosuccinate lyase (EC 4.3.2.1). Genes: argH (EGD98_10215, A0A8J7YDS4)
  2-(N(omega)-L-arginino)succinate = fumarate + L-arginine [RHEA:24020]

Not placed at a step:
Member: [amino-group carrier protein]-6-phospho-L-2-aminoadipate reductase (EC 1.2.1.103); [amino-group carrier protein]-5-phospho-L-glutamate reductase (EC 1.2.1.106). Genes: argC (EGD98_10200, A0A8J7YEI8)
  [amino-group carrier protein]-C-terminal-N-(1-carboxy-5-oxopentan-1-yl)-L-glutamine + phosphate + NADP(+) = [amino-group carrier protein]-C-terminal-N-(1-carboxy-5-phosphooxy-5-oxopentan-1-yl)-L-glutamine + NADPH + H(+) [RHEA:41948]
  [amino-group carrier protein]-C-terminal-gamma-(L-glutamyl-5-semialdehyde)-L-glutamate + phosphate + NADP(+) = [amino-group carrier protein]-C-terminal-gamma-(5-phospho-L-glutamyl)-L-glutamate + NADPH + H(+) [RHEA:52668]
Member: [amino-group carrier protein]-L-glutamate 6-kinase (EC 2.7.2.19); [amino-group carrier protein]-L-2-aminoadipate 6-kinase (EC 2.7.2.17). Genes: lysZ (EGD98_10195, A0A8J7YIN1)
  [amino-group carrier protein]-C-terminal-gamma-(L-glutamyl)-L-glutamate + ATP = [amino-group carrier protein]-C-terminal-gamma-(5-phospho-L-glutamyl)-L-glutamate + ADP [RHEA:52632]
  [amino-group carrier protein]-C-terminal-N-(1,4-dicarboxybutan-1-yl)-L-glutamine + ATP = [amino-group carrier protein]-C-terminal-N-(1-carboxy-5-phosphooxy-5-oxopentan-1-yl)-L-glutamine + ADP [RHEA:41944]
Member: [amino-group carrier protein]-gamma-(L-ornithyl)-L-glutamate aminotransferase (EC 2.6.1.124); [amino group carrier protein]-gamma-(L-lysyl)-L-glutamate aminotransferase (EC 2.6.1.118). Genes: lysJ (EGD98_10190, A0A8J7YDG3)
  [amino-group carrier protein]-C-terminal-gamma-(L-ornithyl)-L-glutamate + 2-oxoglutarate = [amino-group carrier protein]-C-terminal-gamma-(L-glutamyl-5-semialdehyde)-L-glutamate + L-glutamate [RHEA:52672]
  [amino-group carrier protein]-C-terminal-gamma-(L-lysyl)-L-glutamate + 2-oxoglutarate = [amino-group carrier protein]-C-terminal-N-(1-carboxy-5-oxopentan-1-yl)-L-glutamine + L-glutamate [RHEA:41952]
Member: [amino group carrier protein]-ornithine hydrolase (EC 3.5.1.132); [amino group carrier protein]-lysine hydrolase (EC 3.5.1.130). Genes: lysK (EGD98_10185, A0A8J8C9B3)
  [amino-group carrier protein]-C-terminal-gamma-(L-ornithyl)-L-glutamate + H2O = [amino-group carrier protein]-C-terminal-L-glutamate + L-ornithine [RHEA:52676]
  [amino-group carrier protein]-C-terminal-gamma-(L-lysyl)-L-glutamate + H2O = [amino-group carrier protein]-C-terminal-L-glutamate + L-lysine [RHEA:48684]
